Biotin biosynthesis in Kerstersia gyiorum

Class: Cofactor biosynthesis. Proteins placed by automatic annotation (unreviewed entries).

Sub-pathway: 7,8-diaminononanoate from 8-amino-7-oxononanoate (SAM route)
Step 1 of 1: adenosylmethionine--8-amino-7-oxononanoate transaminase (EC 2.6.1.62). Genes: bioA (AAV32_14200, A0A171KPR4)
  (8S)-8-amino-7-oxononanoate + S-adenosyl-L-methionine = S-adenosyl-4-methylsulfanyl-2-oxobutanoate + (7R,8S)-7,8-diammoniononanoate [RHEA:16861]

Sub-pathway: biotin from 7,8-diaminononanoate
Step 1 of 2: dethiobiotin synthase (EC 6.3.3.3). Genes: bioD (AAV32_14190, A0A171KPW5)
  (7R,8S)-7,8-diammoniononanoate + CO2 + ATP = (4R,5S)-dethiobiotin + ADP + phosphate + 3 H(+) [RHEA:15805]
Step 2 of 2: biotin synthase (EC 2.8.1.6). Genes: bioB (AAV32_02865, A0A171KWG8)
  (4R,5S)-dethiobiotin + (sulfur carrier)-SH + 2 reduced [2Fe-2S]-[ferredoxin] + 2 S-adenosyl-L-methionine = (sulfur carrier)-H + biotin + 2 5'-deoxyadenosine + 2 L-methionine + 2 oxidized [2Fe-2S]-[ferredoxin] [RHEA:22060]

Not placed at a step:
Member: 8-amino-7-oxononanoate synthase (EC 2.3.1.47). Genes: AAV32_14195 (A0A171KPR3)
  6-carboxyhexanoyl-[ACP] + L-alanine + H(+) = (8S)-8-amino-7-oxononanoate + holo-[ACP] + CO2 [RHEA:42288]
